Pathway: Galactose metabolism - Elizabethkingia anophelis NUHP1
KEGG pathway eao00052
Organism: Elizabethkingia anophelis NUHP1 (Prokaryotes > Bacteria > Bacteroidota > Elizabethkingia)
Derived from the reference map by orthology, which does not show that the pathway is active here.
Class: Metabolism > Carbohydrate metabolism

## Galactose degradation, Leloir pathway, galactose => alpha-D-glucose-1P (module M00632, complete in this genome)
Step 1: D-Galactose <=> alpha-D-Galactose (R10619, EC 5.1.3.3). Catalysed by aldose 1-epimerase: BD94_1196.
Step 2: alpha-D-Galactose => alpha-D-Galactose 1-phosphate. ATP + alpha-D-Galactose <=> ADP + alpha-D-Galactose 1-phosphate (R01092, EC 2.7.1.6). Catalysed by galactokinase: BD94_1195.
Step 3: alpha-D-Galactose 1-phosphate + UDP-glucose <=> UDP-alpha-D-galactose + D-Glucose 1-phosphate. UDP-glucose + alpha-D-Galactose 1-phosphate <=> D-Glucose 1-phosphate + UDP-alpha-D-galactose (R00955, EC 2.7.7.12). Catalysed by UDPglucose--hexose-1-phosphate uridylyltransferase: BD94_1194.
Step 4: UDP-alpha-D-galactose <=> UDP-glucose. UDP-glucose <=> UDP-alpha-D-galactose (R00291, EC 5.1.3.2). Catalysed by UDP-glucose 4-epimerase: BD94_2012.

## Further reactions
- D-Tagatose 6-phosphate <=> D-Tagatose 1,6-bisphosphate. D-Tagatose 6-phosphate + ATP <=> D-Tagatose 1,6-bisphosphate + ADP (R03236, EC 2.7.1.11). Catalysed by 6-phosphofructokinase 1: BD94_0726.
- D-Tagatose 6-phosphate <=> D-Tagatose 1,6-bisphosphate. CTP + D-Tagatose 6-phosphate <=> CDP + D-Tagatose 1,6-bisphosphate (R03237, EC 2.7.1.11). Catalysed by 6-phosphofructokinase 1: BD94_0726.
- D-Tagatose 6-phosphate <=> D-Tagatose 1,6-bisphosphate. UTP + D-Tagatose 6-phosphate <=> UDP + D-Tagatose 1,6-bisphosphate (R03238, EC 2.7.1.11). Catalysed by 6-phosphofructokinase 1: BD94_0726.
- D-Tagatose 6-phosphate <=> D-Tagatose 1,6-bisphosphate. ITP + D-Tagatose 6-phosphate <=> IDP + D-Tagatose 1,6-bisphosphate (R03239, EC 2.7.1.11). Catalysed by 6-phosphofructokinase 1: BD94_0726.
- Lactose => alpha-D-Glucose + D-Galactose. Lactose + H2O <=> alpha-D-Glucose + D-Galactose (R01678, EC 3.2.1.23). Catalysed by beta-galactosidase: BD94_2619, BD94_3543, BD94_3668.
- alpha-D-Glucose <=> alpha-D-Glucose 6-phosphate. ATP + alpha-D-Glucose <=> ADP + alpha-D-Glucose 6-phosphate (R01786, EC 2.7.1.2). Catalysed by glucokinase: BD94_2871; glucokinase: BD94_3759.
- Galactan => D-Galactose. Galactan + H2O <=> D-Galactose + Galactan (R01105, EC 3.2.1.23). Catalysed by beta-galactosidase: BD94_2619, BD94_3543, BD94_3668; beta-galactosidase: BD94_3632.
- alpha-D-Galactosyl-(1->3)-1D-myo-inositol <=> D-Galactose + myo-Inositol. alpha-D-Galactosyl-(1->3)-1D-myo-inositol + H2O <=> myo-Inositol + D-Galactose (R01194, EC 3.2.1.22). Catalysed by alpha-galactosidase: BD94_1396, BD94_1402.
- Raffinose => Sucrose. Raffinose + H2O <=> D-Galactose + Sucrose (R01103, EC 3.2.1.22). Catalysed by alpha-galactosidase: BD94_1396, BD94_1402.
- Melibiose => D-Galactose + D-Glucose. Melibiose + H2O <=> D-Galactose + D-Glucose (R01101, EC 3.2.1.22). Catalysed by alpha-galactosidase: BD94_1396, BD94_1402.
- Stachyose => D-Galactose + Raffinose. Stachyose + H2O <=> Raffinose + D-Galactose (R03634, EC 3.2.1.22). Catalysed by alpha-galactosidase: BD94_1396, BD94_1402.
- D-Gal alpha 1->6D-Gal alpha 1->6D-Glucose => Melibiose + D-Galactose. D-Gal alpha 1->6D-Gal alpha 1->6D-Glucose + H2O <=> D-Galactose + Melibiose (R05549, EC 3.2.1.22). Catalysed by alpha-galactosidase: BD94_1396, BD94_1402.
- D-Glucose 1-phosphate <=> alpha-D-Glucose 6-phosphate (R00959, EC 5.4.2.2). Catalysed by phosphoglucomutase: BD94_2626.
- 3-beta-D-Galactosyl-sn-glycerol <=> Glycerol + D-Galactose. 3-beta-D-Galactosyl-sn-glycerol + H2O <=> D-Galactose + Glycerol (R01104, EC 3.2.1.22). Catalysed by alpha-galactosidase: BD94_1396, BD94_1402.
- Epimelibiose <=> D-Mannose + D-Galactose. Epimelibiose + H2O <=> D-Mannose + D-Galactose (R01329, EC 3.2.1.22). Catalysed by alpha-galactosidase: BD94_1396, BD94_1402.
- Melibiitol <=> D-Sorbitol + D-Galactose. Melibiitol + H2O <=> D-Sorbitol + D-Galactose (R02926, EC 3.2.1.22). Catalysed by alpha-galactosidase: BD94_1396, BD94_1402.

## Modules complete in this genome
- Galactose degradation, Leloir pathway, galactose => alpha-D-glucose-1P (M00632)
- UDP-Gal biosynthesis, Gal => UDP-Gal (M00554)
